Pyrimidine metabolism in Lachnoclostridium phytofermentans ISDg
Subsystem of EMBL GEMs Lachnoclostridium phytofermentans ISDg, a genome-scale metabolic model of Lachnoclostridium phytofermentans ISDg. It holds 4 reactions and 5 genes.
The model file names no subsystems; reactions are grouped by the subsystem or pathway that their identifiers have in BiGG, VMH, KEGG or MetaCyc, so a group may be only a fragment of its pathway.

- DCMP + H+ + H2O ⇌ DUMP + Ammonium in the cytosol. DCMP deaminase (EC 3.5.4.12), encoded by WP_012198219.1.
- Cytosine + Alpha-D-Ribose 1-phosphate → Cytidine + Phosphate in the cytosol. Pyrimidine-nucleoside phosphorylase (cytosine) (EC 2.4.2.2), encoded by WP_012200605.1.
- Cytidine + ITP → CMP + H+ + IDP in the cytosol. ITP:cytidine 5'-phosphotransferase (EC 2.7.1.48), encoded by WP_012198992.1 or WP_012200401.1.
- ITP + Uridine → H+ + IDP + UMP in the cytosol. Uridine kinase (ITP:Uridine) (EC 2.7.1.48), encoded by WP_012198992.1 or WP_012200401.1 or WP_041704745.1.

Genes: WP_012198219.1, WP_012198992.1, WP_012200401.1, WP_012200605.1, WP_041704745.1